Pathway: Lysine degradation - Clostridioides difficile 630
KEGG pathway cdf00310
Organism: Clostridioides difficile 630 (Prokaryotes > Bacteria > Clostridia > Clostridioides)
The steps and any description are KEGG's general ones. This genome's genes are matched to them by orthology.
Class: Metabolism > Amino acid metabolism

## Reactions
Acetoacetyl-CoA => Acetyl-CoA. 2 Acetyl-CoA <=> CoA + Acetoacetyl-CoA (R00238, EC 2.3.1.9). Catalysed by acetyl-CoA C-acetyltransferase: thlA1 (CD630_10590), thlA2 (CD630_26760), CD630_29700.
L-Lysine <=> D-Lysine (R00460, EC 5.1.1.10). Catalysed by amino-acid racemase: racX (CD630_20280), CD630_22540.
Enzyme N6-(dihydrolipoyl)lysine => Enzyme N6-(lipoyl)lysine. Enzyme N6-(dihydrolipoyl)lysine + NAD+ <=> Enzyme N6-(lipoyl)lysine + NADH + H+ (R07618, EC 1.8.1.4). Catalysed by dihydrolipoyl dehydrogenase: CD630_07230, acoL (CD630_00390).
Acetoacetate + Butanoyl-CoA => Acetoacetyl-CoA. Butanoyl-CoA + Acetoacetate <=> Butanoic acid + Acetoacetyl-CoA (R01365, EC 2.8.3.9). Catalysed by acetate CoA/acetoacetate CoA-transferase alpha subunit: scoA (CD630_26770); acetate CoA/acetoacetate CoA-transferase beta subunit: scoB (CD630_26780).
(2R,5S)-2,5-Diaminohexanoate <=> 2-Amino-5-oxohexanoate. (2R,5S)-2,5-Diaminohexanoate + H2O + NAD+ <=> 2-Amino-5-oxohexanoate + Ammonia + NADH + H+ (R04687, EC 1.4.1.12). Catalysed by 2,4-diaminopentanoate dehydrogenase: ord (CD630_04420).
(2R,5S)-2,5-Diaminohexanoate <=> 2-Amino-5-oxohexanoate. (2R,5S)-2,5-Diaminohexanoate + H2O + NADP+ <=> 2-Amino-5-oxohexanoate + Ammonia + NADPH + H+ (R04688, EC 1.4.1.12). Catalysed by 2,4-diaminopentanoate dehydrogenase: ord.
4-Trimethylammoniobutanal => 4-Trimethylammoniobutanoate. 4-Trimethylammoniobutanal + NAD+ + H2O <=> 4-Trimethylammoniobutanoate + NADH + H+ (R03283, EC 1.2.1.3). Catalysed by aldehyde dehydrogenase (NAD+): aldH (CD630_22060).
